Menaquinone biosynthesis in Dyella dinghuensis

Class: Quinol/quinone metabolism. Proteins placed by automatic annotation (unreviewed entries).

Sub-pathway: menaquinol from 1,4-dihydroxy-2-naphthoate
Step 2 of 2: demethylmenaquinone methyltransferase (EC 2.1.1.163); 2-methoxy-6-polyprenyl-1,4-benzoquinol methylase (EC 2.1.1.201). Genes: ubiE (EKH79_18350, A0A432LP18)
  a 2-demethylmenaquinol + S-adenosyl-L-methionine = a menaquinol + S-adenosyl-L-homocysteine + H(+) [RHEA:42640]
  a 2-methoxy-6-(all-trans-polyprenyl)benzene-1,4-diol + S-adenosyl-L-methionine = a 5-methoxy-2-methyl-3-(all-trans-polyprenyl)benzene-1,4-diol + S-adenosyl-L-homocysteine + H(+) [RHEA:28286]
